Type IV secretion system in Variovorax paradoxus B4

Genome GCF_000463015.1 (Betaproteobacteria); 8 of 18 orthologous groups present.

- VirB3, Type IV secretion system core protein VirB3 (COG3702): VAPA_RS33505 (WP_021004704.1, 122 aa)
- VirB4, Type IV secretion system ATPase VirB4 (COG3451): VAPA_RS33500 (WP_021004703.1, 835 aa)
- VirB6, Type IV secretion/DNA transfer system core protein VirB6, VirB6//TrbL family (COG3704): VAPA_RS33490 (WP_021004701.1, 349 aa)
- VirB8, Type IV secretion/DNA transfer system core protein VirB8 (COG3736): VAPA_RS33485 (WP_021004700.1, 240 aa)
- VirB9, Type IV secretion/DNA transfer system protein VirB9/TraO/TrbG/CagX (COG3504): VAPA_RS33480 (WP_021004699.1, 280 aa)
- VirB10, Type IV secretion/DNA transfer system protein VirB10/TraF (COG2948): VAPA_RS33475 (WP_021004698.1, 445 aa)
- VirB11, Type IV secretion system ATPase VirB11/Archaellum biosynthesis ATPase ArlI/FlaI (COG0630): VAPA_RS33470 (WP_021004697.1, 382 aa)
- VirD4, Type IV secretion/DNA transfer system ATPase VirD4/TraG/TraD (COG3505): VAPA_RS33465 (WP_230559078.1, 642 aa)
Not found in this genome: VirB1 (COG6031), VirB2 (COG3838), VirB5 (COG6032), VirB7 (COG6033), VirD2 (COG3843), VirJ (COG3946), TraF (COG4959), TrbD (COG5268), TrbF (COG3701), TrbL (COG3846)
